Clusters of the STRING functional association network
Organism: Brucella intermedia
Each line gives the genes, then the name.

OAE43872.1, OAE44379.1, moaC, OAE46253.1, OAE46286.1, mogA, moaA, mobA, OAE40822.1, OAE41097.1, OAE41098.1, fdhD, OAE38807.1, OAE38808.1, OAE38909.1, modB, modC, OAE38811.1, OAE38812.1 -> Prosthetic group metabolic process, and Molybdate ion transport
OAE43872.1, OAE44379.1, moaC, OAE46253.1, OAE46286.1, mogA, moaA, mobA, OAE40822.1, OAE41097.1, OAE41098.1, fdhD -> Prosthetic group metabolic process
OAE44379.1, moaC, OAE46253.1, mogA, moaA, OAE41097.1, OAE41098.1 -> Prosthetic group metabolic process
OAE38909.1, modB, modC, OAE38811.1, OAE38812.1 -> Molybdate ion transport, and Peptidyl-serine acetylation
OAE42560.1, OAE42561.1, narH, narZ, OAE42564.1 -> Nitrate reductase activity
OAE44234.1, OAE44439.1, OAE44476.1, OAE46087.1, OAE46302.1, OAE46379.1, OAE46569.1, rirA, OAE40819.1, OAE40833.1, OAE40839.1, OAE40840.1, OAE40841.1, OAE40842.1, OAE40843.1, OAE40844.1, OAE40845.1, OAE40846.1, OAE40889.1, OAE40924.1, OAE40925.1, OAE40926.1, OAE40928.1, OAE40929.1, OAE40930.1, OAE41014.1, OAE41260.1, OAE38880.1, OAE37808.1, OAE37118.1 -> Mixed, incl. Iron-sulfur cluster assembly, and Transcription regulator Rrf2
OAE44234.1, OAE44439.1, OAE44476.1, OAE46302.1, OAE46379.1, OAE46569.1, rirA, OAE40819.1, OAE40833.1, OAE40839.1, OAE40840.1, OAE40841.1, OAE40842.1, OAE40843.1, OAE40844.1, OAE40845.1, OAE40846.1, OAE40889.1, OAE41014.1, OAE41260.1, OAE38880.1, OAE37808.1, OAE37118.1 -> Iron-sulfur cluster assembly, and Transcription regulator Rrf2
OAE44234.1, OAE44439.1, OAE44476.1, OAE46379.1, rirA, OAE40833.1, OAE40839.1, OAE40840.1, OAE40841.1, OAE40842.1, OAE40843.1, OAE40844.1, OAE40889.1, OAE41260.1, OAE38880.1, OAE37118.1 -> Iron-sulfur cluster assembly, and Transcription regulator Rrf2
OAE44234.1, OAE44439.1, OAE44476.1, OAE46379.1, rirA, OAE40833.1, OAE40844.1, OAE40889.1, OAE38880.1, OAE37118.1 -> Iron-sulfur cluster assembly, and Transcription regulator Rrf2
OAE44439.1, OAE44476.1, OAE40833.1, OAE40844.1, OAE38880.1 -> Mixed, incl. Cysteine desulfurase, and FeS cluster biogenesis
OAE40840.1, OAE40841.1, OAE40842.1, OAE40843.1, OAE41260.1 -> Iron-sulfur cluster assembly complex, and Cysteine desulfurase
OAE46302.1, OAE46569.1, OAE40819.1, OAE41014.1, OAE37808.1 -> Mixed, incl. 3Fe-4S, and AAA domain
OAE46087.1, OAE40924.1, OAE40925.1, OAE40926.1, OAE40928.1, OAE40929.1, OAE40930.1 -> Mixed, incl. BolA protein, and Xenobiotic export from cell
nusG, rpoB, rpoC, rpoA, nusA, rpoZ -> RNA polymerase, and Transcription termination
OAE43870.1, OAE44035.1, OAE44048.1, OAE44152.1, OAE44255.1, OAE44422.1, OAE44437.1, OAE44448.1, OAE45972.1, OAE46018.1, OAE46074.1, OAE46742.1, OAE46132.1, OAE46137.1, OAE46541.1, OAE46582.1, OAE46650.1, OAE46718.1, OAE42635.1, OAE42118.1, OAE40810.1, OAE41234.1, OAE40886.1, OAE41053.1, OAE41056.1, OAE41059.1, OAE41089.1, OAE41093.1, OAE41108.1, OAE41119.1, OAE41146.1, OAE41148.1, OAE37735.1, OAE37742.1, OAE37771.1, OAE37772.1, OAE37837.1, OAE49336.1 -> Mixed, incl. Porin activity, and Lipoprotein
OAE43870.1, OAE44035.1, OAE44152.1, OAE44437.1, OAE46742.1, OAE46132.1, OAE46541.1, OAE46718.1, OAE41234.1, OAE40886.1, OAE41056.1, OAE41059.1, OAE41089.1, OAE41119.1, OAE37742.1, OAE49336.1 -> Mostly uncharacterized, incl. Opacity family porin protein, and Virion assembly
OAE43870.1, OAE44152.1, OAE44437.1, OAE46742.1, OAE46718.1, OAE41234.1, OAE40886.1, OAE41059.1, OAE41089.1, OAE49336.1 -> Mixed, incl. Virion assembly, and AsmA-like, C-terminal
OAE44152.1, OAE41234.1, OAE40886.1, OAE41059.1, OAE49336.1 -> Mixed, incl. AsmA-like, C-terminal, and SPOR domain
OAE44048.1, OAE44422.1, OAE45972.1, OAE46018.1, OAE46074.1, OAE46582.1, OAE46650.1, OAE42635.1, OAE42118.1, OAE40810.1, OAE41053.1, OAE41093.1, OAE41108.1, OAE41146.1, OAE41148.1, OAE37735.1, OAE37771.1, OAE37772.1, OAE37837.1 -> Mixed, incl. Porin, and Gram-negative-bacterium-type cell outer membrane assembly
OAE44048.1, OAE44422.1, OAE46074.1, OAE46650.1, OAE42635.1, OAE42118.1, OAE40810.1, OAE41053.1, OAE41093.1, OAE41108.1, OAE41146.1, OAE41148.1, OAE37735.1, OAE37837.1 -> Mixed, incl. Porin, and Gram-negative-bacterium-type cell outer membrane assembly
OAE40810.1, OAE41053.1, OAE41093.1, OAE41146.1, OAE41148.1, OAE37735.1, OAE37837.1 -> Mixed, incl. Porin, and OmpA-like transmembrane domain
OAE43977.1, OAE43981.1, OAE43982.1, OAE43984.1, OAE44271.1, OAE44277.1, OAE44472.1, OAE46194.1, OAE46389.1, OAE46536.1, OAE46691.1, OAE46701.1, OAE42428.1, OAE41063.1, OAE41117.1, OAE41182.1, OAE41183.1, OAE41184.1, OAE39673.1, OAE38790.1, OAE37796.1, OAE49334.1, OAE47895.1 -> Mostly uncharacterized, incl. Transglutaminase-like cysteine peptidase, predicted, and AsmA-like, C-terminal
OAE43977.1, OAE43981.1, OAE43984.1, OAE44271.1, OAE44277.1, OAE44472.1, OAE46194.1, OAE46389.1, OAE46536.1, OAE46701.1, OAE42428.1, OAE41063.1, OAE41117.1, OAE38790.1, OAE37796.1 -> Mixed, incl. Transglutaminase-like cysteine peptidase, predicted, and Serine aminopeptidase, S33
OAE43977.1, OAE44277.1, OAE44472.1, OAE46389.1, OAE46536.1, OAE46701.1, OAE41063.1, OAE41117.1, OAE38790.1, OAE37796.1 -> Mixed, incl. SGNH hydrolase superfamily, and Transglutaminase-like cysteine peptidase, predicted
OAE43977.1, OAE44472.1, OAE46701.1, OAE41063.1, OAE37796.1 -> Mixed, incl. Invasion protein B, and Serine-type endopeptidase activity
OAE44386.1, OAE44444.1, OAE44445.1, OAE45973.1, OAE46753.1, OAE46275.1, OAE46361.1, OAE46378.1, OAE46398.1, OAE46562.1, OAE46797.1, OAE46607.1, OAE46624.1, OAE42472.1, OAE40960.1, OAE41201.1, OAE37841.1 -> Mixed, incl. Peptidoglycan L,D-transpeptidase activity, and Protein of unknown function DUF900, hydrolase-like
OAE44444.1, OAE44445.1, OAE46753.1, OAE46361.1, OAE46378.1, OAE46398.1, OAE46562.1, OAE46624.1, OAE42472.1, OAE40960.1, OAE41201.1 -> Mixed, incl. Peptidoglycan L,D-transpeptidase activity, and Protein of unknown function DUF900, hydrolase-like
OAE44444.1, OAE44445.1, OAE46753.1, OAE46378.1, OAE41201.1 -> Peptidoglycan L,D-transpeptidase activity, and Cell inner membrane
OAE44087.1, OAE44177.1, OAE44268.1, OAE44350.1, OAE44351.1, OAE41151.1 -> Mixed, incl. Tim44-like domain, and Transcriptional regulator TetR, C-terminal, Proteobacteria type
OAE44163.1, OAE46325.1, OAE46400.1, OAE40829.1, OAE40941.1, OAE41041.1, OAE39630.1, OAE39631.1, OAE39632.1, OAE39712.1, OAE36519.1 -> Mostly uncharacterized, incl. LexA-like, and Protein-tyrosine phosphatase, active site
OAE46400.1, OAE40829.1, OAE40941.1, OAE41041.1, OAE39712.1, OAE36519.1 -> Mixed, incl. Protein-tyrosine phosphatase, active site, and Protein of unknown function DUF983
OAE44358.1, OAE44359.1, OAE44433.1, OAE44434.1, OAE44435.1, OAE44436.1, OAE44565.1, OAE46185.1, OAE46186.1, OAE46188.1, OAE42443.1, OAE40890.1, OAE37741.1 -> Mixed, incl. Phospholipid transport, and Chlorocyclohexane and chlorobenzene degradation
OAE44358.1, OAE44359.1, OAE42443.1, OAE40890.1, OAE37741.1 -> Mixed, incl. AzlC protein, and Molecular adaptor activity
OAE44433.1, OAE44434.1, OAE44435.1, OAE44436.1, OAE44565.1 -> Phospholipid transport, and Enolase C-terminal domain-like
OAE44051.1, OAE44170.1, OAE44275.1, OAE44278.1, OAE44551.1, OAE44347.1, OAE45989.1, OAE45990.1, OAE46235.1, OAE46236.1, OAE46237.1, OAE46238.1, OAE46239.1, OAE46240.1, OAE46241.1, OAE46242.1, OAE46243.1, OAE46244.1, OAE46245.1, OAE46246.1, OAE46247.1, OAE46362.1, OAE46434.1, OAE46518.1, OAE42195.1, OAE42660.1, OAE40817.1, OAE40818.1, OAE41009.1, OAE41023.1, OAE41024.1, OAE41027.1, OAE41028.1, OAE41155.1, OAE39624.1, OAE37883.1, OAE48489.1, OAE48490.1, OAE49393.1 -> Mostly uncharacterized, incl. Regulation of cell killing, and BioF2-like, acetyltransferase domain
OAE44278.1, OAE44551.1, OAE44347.1, OAE45989.1, OAE45990.1, OAE46235.1, OAE46236.1, OAE46237.1, OAE46238.1, OAE46239.1, OAE46240.1, OAE46241.1, OAE46242.1, OAE46243.1, OAE46244.1, OAE46245.1, OAE46246.1, OAE46247.1, OAE46362.1, OAE46518.1, OAE42660.1, OAE41009.1, OAE41023.1, OAE41024.1, OAE41027.1, OAE41028.1, OAE41155.1, OAE37883.1, OAE49393.1 -> Mixed, incl. BioF2-like, acetyltransferase domain, and Regulation of cell killing
OAE44347.1, OAE46235.1, OAE46236.1, OAE46237.1, OAE46238.1, OAE46239.1, OAE46240.1, OAE46241.1, OAE46242.1, OAE46243.1, OAE46244.1, OAE46245.1, OAE46246.1, OAE46247.1, OAE42660.1, OAE41009.1, OAE37883.1 -> Mixed, incl. Regulation of cell killing, and Flp/Fap pilin component
OAE46236.1, OAE46237.1, OAE46238.1, OAE46239.1, OAE46240.1, OAE46241.1, OAE46242.1, OAE46243.1, OAE46245.1, OAE46246.1, OAE46247.1, OAE41009.1 -> Mixed, incl. TadE-like, and Pilus formation protein, N-terminal
secF, secE, secY, secG, secA, ftsY, secD, ffh, yidC, OAE37088.1 -> Protein targeting
OAE46236.1, OAE46237.1, OAE46239.1, OAE46241.1, OAE46242.1 -> Type II secretion system (T2SS), protein F, and AAA domain
